Regulon: LOC103853211 targets
Species: Brassica rapa
Database: PlantRegMap
Method: promoter motif matches that lie in conserved elements or pass the FunTFBS conservation filter

Targets with a functional binding site (FunTFBS) (106):
LOC103855005, LOC103871908, LOC103844193, LOC103827767, LOC103866231, LOC103872973, LOC103831232, LOC103827783, LOC103865281, LOC103856977, LOC103855738, LOC103873416, LOC103838065, LOC103843972, LOC103874787, LOC103846050, LOC103851131, LOC103868771, LOC103862190, LOC103843206, LOC103830276, LOC103834091, LOC103861973, LOC103843688, LOC103857073,
LOC103860063, LOC103852359, LOC103837614, LOC103848964, LOC103832635, LOC103844049, LOC103831806, LOC103855158, LOC103851115, LOC103855228, LOC103832153, LOC103829505, LOC103866451, LOC103843310, LOC103836983, LOC103852560, LOC103858216, LOC103855299, LOC103860318, LOC103832076, LOC103827975, LOC103860705, LOC103874676, LOC103842085, LOC103842377,
LOC103830323, LOC103852730, LOC103851293, LOC103872175, LOC103847348, LOC103834616, LOC103855997, LOC103831514, LOC103854283, LOC103857881, LOC103843534, LOC103828140, LOC103860563, LOC103858563, LOC103835477, LOC103866230, LOC103871157, LOC103874209, LOC103833100, LOC103868152, LOC103866627, LOC103839976, LOC103849761, LOC103835724, LOC103850914,
LOC103874122, LOC103853494, LOC103849568, LOC103857839, LOC103855509, LOC103834593, LOC103853559, LOC103843966, LOC103850489, LOC103838237, LOC103837613, LOC103857596, LOC103852010, LOC103849086, LOC103868861, LOC103867903, LOC103846377, LOC103838331, LOC103837292, LOC103835328, LOC103842838, LOC103830601, LOC103843974, LOC103852025, LOC103833579,
LOC103844798, LOC103838330, LOC103870827, LOC103853836, LOC103850658, LOC103851565

Targets with a motif in a conserved element (366):
LOC103827794, LOC103827819, LOC103828084, LOC103828708, LOC103828709, LOC103828750, LOC103828839, LOC103828944, LOC103829040, LOC103829145, LOC103829190, LOC103829214, LOC103829510, LOC103829559, LOC103829763, LOC103829784, LOC103829946, LOC103830278, LOC103830300, LOC103830436, LOC103830437, LOC103830529, LOC103830533, LOC103830561, LOC103830599,
LOC103830612, LOC103830823, LOC103830895, LOC103830930, LOC103831067, LOC103831143, LOC103831187, LOC103831557, LOC103831562, LOC103831827, LOC103831858, LOC103831938, LOC103832144, LOC103832358, LOC103832412, LOC103832485, LOC103832528, LOC103832646, LOC103832924, LOC103833002, LOC103833436, LOC103833650, LOC103833999, LOC103834051, LOC103834053,
LOC103834273, LOC103834456, LOC103834481, LOC103834483, LOC103834508, LOC103834629, LOC103834742, LOC103834808, LOC103834941, LOC103834974, LOC103834992, LOC103835029, LOC103835503, LOC103835893, LOC103836054, LOC103836089, LOC103836130, LOC103836322, LOC103836326, LOC103836377, LOC103836451, LOC103836597, LOC103836603, LOC103836609, LOC103836850,
LOC103837012, LOC103837219, LOC103837248, LOC103837623, LOC103837909, LOC103838008, LOC103838101, LOC103838157, LOC103838180, LOC103838307, LOC103838583, LOC103838747, LOC103838823, LOC103839265, LOC103839483, LOC103839918, LOC103840064, LOC103840394, LOC103840480, LOC103840482, LOC103840631, LOC103840632, LOC103840662, LOC103840664, LOC103840712,
LOC103840734, LOC103840754, LOC103840842, LOC103841010, LOC103841056, LOC103841175, LOC103841290, LOC103841489, LOC103841767, LOC103841834, LOC103842080, LOC103842251, LOC103842558, LOC103842581, LOC103842607, LOC103842677, LOC103842680, LOC103842692, LOC103842925, LOC103842978, LOC103843009, LOC103843010, LOC103843121, LOC103843209, LOC103843347,
LOC103843381, LOC103843416, LOC103843462, LOC103843870, LOC103843962, LOC103844393, LOC103844649, LOC103844781, LOC103844785, LOC103844858, LOC103844924, LOC103845297, LOC103845921, LOC103845940, LOC103846160, LOC103846471, LOC103846518, LOC103846522, LOC103846622, LOC103846646, LOC103846651, LOC103846676, LOC103846736, LOC103846750, LOC103846753,
LOC103847101, LOC103847106, LOC103847137, LOC103847328, LOC103847366, LOC103847455, LOC103847460, LOC103847463, LOC103848419, LOC103848475, LOC103848508, LOC103848724, LOC103848733, LOC103849438, LOC103849623, LOC103850049, LOC103850399, LOC103850442, LOC103850523, LOC103850709, LOC103850908, LOC103850941, LOC103851012, LOC103851032, LOC103851109,
LOC103851160, LOC103851321, LOC103851365, LOC103851433, LOC103851530, LOC103851638, LOC103851658, LOC103851662, LOC103851678, LOC103852198, LOC103852298, LOC103852452, LOC103852483, LOC103852548, LOC103852661, LOC103852708, LOC103852866, LOC103853039, LOC103853556, LOC103853741, LOC103853941, LOC103853947, LOC103854501, LOC103854585, LOC103854702,
LOC103854705, LOC103854897, LOC103855225, LOC103855355, LOC103855670, LOC103855717, LOC103855932, LOC103856045, LOC103856052, LOC103856195, LOC103856259, LOC103856267, LOC103856349, LOC103856432, LOC103856554, LOC103856835, LOC103856910, LOC103856914, LOC103856943, LOC103857000, LOC103857366, LOC103857483, LOC103857507, LOC103857597, LOC103857785,
LOC103857830, LOC103857852, LOC103857888, LOC103857939, LOC103857952, LOC103857975, LOC103857982, LOC103858009, LOC103858016, LOC103858132, LOC103858351, LOC103858437, LOC103858720, LOC103858824, LOC103858885, LOC103858887, LOC103859188, LOC103859493, LOC103859616, LOC103859762, LOC103859774, LOC103860008, LOC103860026, LOC103860247, LOC103860372,
LOC103860391, LOC103860604, LOC103860862, LOC103860864, LOC103860996, LOC103861398, LOC103861399, LOC103861423, LOC103861434, LOC103861439, LOC103861482, LOC103861647, LOC103861787, LOC103861834, LOC103861850, LOC103862212, LOC103862379, LOC103862536, LOC103862774, LOC103862775, LOC103863023, LOC103863024, LOC103863372, LOC103863411, LOC103863457,
LOC103863503, LOC103863880, LOC103863886, LOC103864004, LOC103864054, LOC103864353, LOC103864361, LOC103864374, LOC103864449, LOC103864472, LOC103865146, LOC103865275, LOC103865482, LOC103865529, LOC103865573, LOC103865661, LOC103865671, LOC103865707, LOC103865726, LOC103865822, LOC103866101, LOC103866106, LOC103866137, LOC103866138, LOC103866191,
LOC103866222, LOC103866237, LOC103866314, LOC103866482, LOC103866742, LOC103866989, LOC103867059, LOC103867101, LOC103867104, LOC103867132, LOC103867182, LOC103867395, LOC103867811, LOC103867820, LOC103867852, LOC103867866, LOC103867886, LOC103867950, LOC103867989, LOC103868300, LOC103868427, LOC103868546, LOC103868568, LOC103868642, LOC103869537,
LOC103869563, LOC103869628, LOC103869710, LOC103869910, LOC103869946, LOC103870218, LOC103870283, LOC103870442, LOC103870443, LOC103870545, LOC103871255, LOC103871727, LOC103872000, LOC103872294, LOC103872334, LOC103872683, LOC103872933, LOC103873129, LOC103873260, LOC103873492, LOC103873576, LOC103873828, LOC103874009, LOC103874087, LOC103874104,
LOC103874193, LOC103874197, LOC103874285, LOC103874309, LOC103874354, LOC103874508, LOC103874775, LOC103874975, LOC103875031, LOC103875106, LOC103875264, LOC103875265, LOC103875367, TRNAP-AGG, TRNAP-UGG, TRNAQ-CUG
